Paraburkholderia_fungorum_MAG_01_testmultiplegenomes (TheMEMOLab/SalmonMicrobialGenomeAtlas_SMGA): One carbon pool by folate
Organism: Paraburkholderia fungorum
7 reactions and 6 genes.
The model file names no subsystems; reactions are grouped by the subsystem or pathway that their identifiers have in BiGG, VMH, KEGG or MetaCyc, so a group may be only a fragment of its pathway.

reaction | equation | compartment | EC | gene rule | PMID
R_rxn00686: 5 6 7 8 tetrahydrofolate NADP plus oxidoreductase | NADP+ + 5,6,7,8-Tetrahydrofolate <-> H+ + NADPH + 7,8-Dihydrofolate | cytosol | 1.5.1.3 | Paraburkholderia_fungorum_MAG_01__testmultiplegenomes.RAST.CDS.1491 or Paraburkholderia_fungorum_MAG_01__testmultiplegenomes.RAST.CDS.545 | -
R_rxn01602: dihydrofolate NADP plus oxidoreductase | NADP+ + 7,8-Dihydrofolate <-> H+ + NADPH + Folate | cytosol | 1.5.1.3 | Paraburkholderia_fungorum_MAG_01__testmultiplegenomes.RAST.CDS.1491 or Paraburkholderia_fungorum_MAG_01__testmultiplegenomes.RAST.CDS.545 | -
R_rxn00690: Formate tetrahydrofolate ligase ADP forming | ATP + Formate + 5,6,7,8-Tetrahydrofolate -> ADP + Phosphate + 10-Formyltetrahydrofolate | cytosol | 6.3.4.3 | unknown gene | -
R_rxn00910: 5 methyltetrahydrofolate NADP plus oxidoreductase | NADP+ + 5-Methyltetrahydrofolate <-> H+ + NADPH + 5,10-Methylenetetrahydrofolate | cytosol | 1.5.1.20 | Paraburkholderia_fungorum_MAG_01__testmultiplegenomes.RAST.CDS.1450 | -
R_rxn03005: R04326 | 2 H+ + 5,6,7,8-Tetrahydrofolate + N2-Formyl-N1-(5-phospho-D-ribosyl)glycinamide <-> H2O + 5,10-Methenyltetrahydrofolate + N1-(5-Phospho-D-ribosyl)glycinamide | cytosol | 2.1.2.2 | Paraburkholderia_fungorum_MAG_01__testmultiplegenomes.RAST.CDS.655 | -
R_rxn01652: S Aminomethyldihydrolipoylprotein 6S tetrahydrofolate aminomethyltransferase ammonia forming | H2O + 5,10-Methenyltetrahydrofolate <-> H+ + 5-Formyltetrahydrofolate | cytosol | 2.1.2.10 | Paraburkholderia_fungorum_MAG_01__testmultiplegenomes.RAST.CDS.331 | -
R_rxn01653: 5 Formyltetrahydrofolate cyclo ligase ADP forming | ATP + 5-Formyltetrahydrofolate -> ADP + Phosphate + 5,10-Methenyltetrahydrofolate | cytosol | 6.3.3.2 | Paraburkholderia_fungorum_MAG_01__testmultiplegenomes.RAST.CDS.1467 | -